Thiamine biosynthesis in Phycicoccus endophyticus JCM 31784

Genome GCF_014395645.1 (Actinomycetota); 2 of 11 orthologous groups present.

- ThiG, Thiazole synthase ThiGH, ThiG subunit (COG2022; EC 2.8.1.10): H9L10_RS01780 (WP_166104546.1, 373 aa)
- ThiL, Thiamine monophosphate kinase (COG0611; EC 2.7.4.16): H9L10_RS08200 (WP_166100532.1, 331 aa)
Not found in this genome: ThiC (COG0422), ThiD (COG0351), ThiS (COG2104), ThiE (COG0352), ThiI (COG0301), ThiH (COG1060), ThiM (COG2145), ThiN (COG1564), ThiR (COG1992)
